A KEGG organism pathway
Organism: Labilibaculum antarcticum (Prokaryotes > Bacteria > Bacteroidota > Labilibaculum)
Derived from the reference map by orthology, which does not show that the pathway is active here.

Genes
ALGA_1759: exodeoxyribonuclease III [K01142; EC 3.1.11.2]
ALGA_3079: DNA-3-methyladenine glycosylase [K01246; EC 3.2.2.20]
ALGA_4275: DNA ligase [K01972; EC 6.5.1.2]
ALGA_1117: A/G-specific adenine glycosylase [K03575; EC 3.2.2.31]
ALGA_1400: hypothetical protein [K03648; EC 3.2.2.27]
ALGA_1506: 3-methyladenine DNA glycosylase [K03652; EC 3.2.2.21]
ALGA_1299: single-stranded-DNA-specific exonuclease [K07462; EC 3.1.-.-]
ALGA_2656: endonuclease III [K10773; EC 3.2.2.-, 4.2.99.18]
ALGA_3155: uracil-DNA glycosylase [K21929; EC 3.2.2.27]
ALGA_3164: uracil-DNA glycosylase [K21929; EC 3.2.2.27]

This pathway is Base excision repair - Labilibaculum antarcticum.
KEGG pathway mbas03410
Class: Genetic Information Processing > Replication and repair

Base excision repair (BER) is the predominant DNA damage repair pathway for the processing of small base lesions, derived from oxidation and alkylation damages. BER is normally defined as DNA repair initiated by lesion-specific DNA glycosylases and completed by either of the two sub-pathways: short-patch BER where only one nucleotide is replaced and long-patch BER where 2-13 nucleotides are replaced. Each sub-pathway of BER relies on the formation of protein complexes that assemble at the site of the DNA lesion and facilitate repair in a coordinated fashion. This process of complex formation appears to provide an increase in specificity and efficiency to the BER pathway, thereby facilitating the maintenance of genome integrity by preventing the accumulation of highly toxic repair intermediates.
